UDP-N-acetyl-alpha-D-glucosamine biosynthesis in Marinomonas balearica

Class: Nucleotide-sugar biosynthesis. Proteins placed by automatic annotation (unreviewed entries).

Sub-pathway: UDP-N-acetyl-alpha-D-glucosamine from N-acetyl-alpha-D-glucosamine 1-phosphate
Step 1 of 1: UDP-N-acetylglucosamine diphosphorylase (EC 2.7.7.23); glucosamine-1-phosphate N-acetyltransferase (EC 2.3.1.157). Genes: glmU (DFP79_3351, A0A4V3CG17)
  N-acetyl-alpha-D-glucosamine 1-phosphate + UTP + H(+) = UDP-N-acetyl-alpha-D-glucosamine + diphosphate [RHEA:13509]
  alpha-D-glucosamine 1-phosphate + acetyl-CoA = N-acetyl-alpha-D-glucosamine 1-phosphate + CoA + H(+) [RHEA:13725]
